A KEGG organism pathway
Organism: Nostoc carneum (Prokaryotes > Bacteria > Cyanobacteriota > Nostoc)
Derived from the reference map by orthology, which does not show that the pathway is active here.
Only part of this genome's gene assignments is listed here.

[Reactions]
  CO2 + D-Ribulose 1,5-bisphosphate => 3-Phospho-D-glycerate. D-Ribulose 1,5-bisphosphate + CO2 + H2O <=> 2 3-Phospho-D-glycerate (R00024, EC 4.1.1.39). Catalysed by ribulose-bisphosphate carboxylase large chain: NIES2107_36730.
  D-Glyceraldehyde 3-phosphate + Glycerone phosphate => D-Fructose 1,6-bisphosphate. D-Fructose 1,6-bisphosphate <=> Glycerone phosphate + D-Glyceraldehyde 3-phosphate (R01068, EC 4.1.2.13). Catalysed by fructose-bisphosphate aldolase, class II: NIES2107_07380.
  D-Erythrose 4-phosphate + Glycerone phosphate => Sedoheptulose 1,7-bisphosphate. Sedoheptulose 1,7-bisphosphate <=> Glycerone phosphate + D-Erythrose 4-phosphate (R01829, EC 4.1.2.13). Catalysed by fructose-bisphosphate aldolase, class II: NIES2107_07380.
  D-Erythrose 4-phosphate + D-Fructose 6-phosphate => Sedoheptulose 7-phosphate + D-Glyceraldehyde 3-phosphate. Sedoheptulose 7-phosphate + D-Glyceraldehyde 3-phosphate <=> D-Erythrose 4-phosphate + D-Fructose 6-phosphate (R08575, EC 2.2.1.2). Catalysed by transaldolase: NIES2107_29760.
  D-Ribulose 5-phosphate => D-Ribulose 1,5-bisphosphate. ATP + D-Ribulose 5-phosphate <=> ADP + D-Ribulose 1,5-bisphosphate (R01523, EC 2.7.1.19). Catalysed by phosphoribulokinase: NIES2107_66410.
  Oxaloacetate => (S)-Malate. (S)-Malate + NAD+ <=> Oxaloacetate + NADH + H+ (R00342, EC 1.1.1.37). Catalysed by malate dehydrogenase: NIES2107_58920.

The pathway described above: Carbon fixation in photosynthetic organisms - Nostoc carneum
KEGG pathway ncw00710
Class: Metabolism > Energy metabolism
